MapMan bin: Amino acid metabolism > biosynthesis > serine family > non-photorespiratory serine > phosphoglycerate dehydrogenase
Species: Miscanthus sinensis
Database: MapMan bin assignment (PLAZA 5.0)
Identifier: 4.1.4.1.1
Parent bin: Amino acid metabolism > biosynthesis > serine family > non-photorespiratory serine

Genes assigned to this bin (7):
- MisinT486000
- Misin19G194700
- Misin12G252500
- Misin11G245100
- Misin13G121500
- Misin13G121600
- Misin18G212500
